Riboflavin/FAD biosynthesis in Erwiniaceae bacterium PD-1

Genome GCA_013285385.1 (Gammaproteobacteria); 9 of 12 orthologous groups present.

- ribA, GTP cyclohydrolase II (COG0807; EC 3.5.4.25): PMPD1_2334 (QKJ87278.1, 196 aa)
- ArfB, 2-amino-5-formylamino-6-ribosylaminopyrimidin-4-one 5'-monophosphate deformylase (COG1402; EC 3.5.1.102): PMPD1_0346 (QKJ85326.1, 267 aa)
- RibD1, Diaminohydroxyphosphoribosylaminopyrimidine deaminase (COG0117; EC 3.5.4.26): PMPD1_1184 (QKJ86149.1, 367 aa)
- RibD2, 5-amino-6-(5-phosphoribosylamino)uracil reductase (COG1985; EC 1.1.1.193): PMPD1_1184 (QKJ86149.1, 367 aa)
- RibB, 3,4-dihydroxy-2-butanone 4-phosphate synthase (COG0108; EC 4.1.99.12): PMPD1_3806 (QKJ88717.1, 218 aa)
- RibE, 6,7-dimethyl-8-ribityllumazine synthase (COG0054; EC 2.5.1.78): PMPD1_1185 (QKJ86150.1, 156 aa)
- RibC, Riboflavin synthase (COG0307; EC 2.5.1.9): PMPD1_2093 (QKJ87040.1, 216 aa)
- RibF1, FAD synthase (COG0196; EC 2.7.7.2): PMPD1_0806 (QKJ85778.1, 312 aa)
- RibL, FAD synthase (COG0615; EC 2.7.7.2): PMPD1_0645 (QKJ85617.1, 145 aa)
Not found in this genome: gch3 (COG2429), RibCA (COG1731), RifK (COG1339)
